# Histidine metabolism - Thalassoporum mexicanum
KEGG pathway pseu00340
Organism: Thalassoporum mexicanum (Prokaryotes > Bacteria > Cyanobacteriota > Thalassoporum)
Genes are placed on KEGG's reference pathway by orthology. The organism may not use every step.
Class: Metabolism > Amino acid metabolism

## Histidine biosynthesis, PRPP => histidine (module M00026, partly present)
1. 5-Phospho-alpha-D-ribose 1-diphosphate <=> 1-(5-Phospho-D-ribosyl)-ATP. 1-(5-Phospho-D-ribosyl)-ATP + Diphosphate <=> ATP + 5-Phospho-alpha-D-ribose 1-diphosphate (R01071, EC 2.4.2.17). Catalysed by ATP phosphoribosyltransferase: Pse7367_3466; ATP phosphoribosyltransferase regulatory subunit: Pse7367_0314.
2. 1-(5-Phospho-D-ribosyl)-ATP => Phosphoribosyl-AMP. 1-(5-Phospho-D-ribosyl)-ATP + H2O <=> Phosphoribosyl-AMP + Diphosphate (R04035, EC 3.6.1.31). Catalysed by phosphoribosyl-ATP pyrophosphohydrolase: Pse7367_0464.
3. Phosphoribosyl-AMP => 5-(5-Phospho-D-ribosylaminoformimino)-1-(5-phosphoribosyl)-imidazole-4-carboxamide. Phosphoribosyl-AMP + H2O <=> 5-(5-Phospho-D-ribosylaminoformimino)-1-(5-phosphoribosyl)-imidazole-4-carboxamide (R04037, EC 3.5.4.19). Catalysed by phosphoribosyl-AMP cyclohydrolase: Pse7367_3069.
4. 5-(5-Phospho-D-ribosylaminoformimino)-1-(5-phosphoribosyl)-imidazole-4-carboxamide <=> N-(5'-Phospho-D-1'-ribulosylformimino)-5-amino-1-(5''-phospho-D-ribosyl)-4-imidazolecarboxamide (R04640, EC 5.3.1.16). Catalysed by phosphoribosylformimino-5-aminoimidazole carboxamide ribotide isomerase: Pse7367_2505.
5. N-(5'-Phospho-D-1'-ribulosylformimino)-5-amino-1-(5''-phospho-D-ribosyl)-4-imidazolecarboxamide => D-erythro-1-(Imidazol-4-yl)glycerol 3-phosphate. N-(5'-Phospho-D-1'-ribulosylformimino)-5-amino-1-(5''-phospho-D-ribosyl)-4-imidazolecarboxamide + L-Glutamine <=> D-erythro-1-(Imidazol-4-yl)glycerol 3-phosphate + 1-(5'-Phosphoribosyl)-5-amino-4-imidazolecarboxamide + L-Glutamate (R04558, EC 4.3.2.10). Catalysed by imidazole glycerol-phosphate synthase subunit HisF: Pse7367_0757; imidazole glycerol-phosphate synthase subunit HisH: Pse7367_2891.
6. D-erythro-1-(Imidazol-4-yl)glycerol 3-phosphate => 3-(Imidazol-4-yl)-2-oxopropyl phosphate. D-erythro-1-(Imidazol-4-yl)glycerol 3-phosphate <=> 3-(Imidazol-4-yl)-2-oxopropyl phosphate + H2O (R03457, EC 4.2.1.19). Catalysed by imidazoleglycerol-phosphate dehydratase: Pse7367_2993.
7. 3-(Imidazol-4-yl)-2-oxopropyl phosphate <=> L-Histidinol phosphate. L-Histidinol phosphate + 2-Oxoglutarate <=> 3-(Imidazol-4-yl)-2-oxopropyl phosphate + L-Glutamate (R03243, EC 2.6.1.9). Catalysed by histidinol-phosphate aminotransferase: Pse7367_1327.
8. L-Histidinol phosphate => L-Histidinol. Reaction R03013. No gene is listed for this step.
9. L-Histidinol => L-Histidinal. L-Histidinol + NAD+ <=> L-Histidinal + NADH + H+ (R03012, EC 1.1.1.23). Catalysed by histidinol dehydrogenase: Pse7367_0144.
10. L-Histidinal => L-Histidine. L-Histidinal + H2O + NAD+ <=> L-Histidine + NADH + H+ (R01163, EC 1.1.1.23). Catalysed by histidinol dehydrogenase: Pse7367_0144.

## Further reactions
L-Histidine => Hercynine. L-Histidine + 3 S-Adenosyl-L-methionine + H+ <=> Hercynine + 3 S-Adenosyl-L-homocysteine (R01169, EC 2.1.1.44). Catalysed by L-histidine Nalpha-methyltransferase: Pse7367_1218.
Imidazole-4-acetaldehyde => Imidazole-4-acetate. Imidazole-4-acetaldehyde + NAD+ + H2O <=> Imidazole-4-acetate + NADH + H+ (R04065, EC 1.2.1.3). Catalysed by aldehyde dehydrogenase (NAD+): Pse7367_2269.

## Compounds on the reference map, across all species
L-Glutamate; 2-Oxoglutarate; L-Aspartate; 5-Phospho-alpha-D-ribose 1-diphosphate; L-Histidine; Carnosine; Histamine; N-Formimino-L-glutamate; Urocanate; L-Histidinol; N-Formyl-L-aspartate; N-Formyl-L-glutamate; L-Histidinol phosphate; N(pi)-Methyl-L-histidine; beta-Alanyl-N(pi)-methyl-L-histidine; 3-(Imidazol-4-yl)-2-oxopropyl phosphate; L-Histidinal; 1-(5-Phospho-D-ribosyl)-ATP; Phosphoribosyl-AMP; Imidazole-4-acetate; Imidazol-5-yl-pyruvate; N-Formimino-L-aspartate; 4-Imidazolone-5-propanoate; 1-(5-Phosphoribosyl)imidazole-4-acetate; D-erythro-1-(Imidazol-4-yl)glycerol 3-phosphate; 1-(5'-Phosphoribosyl)-5-amino-4-imidazolecarboxamide; 5-(5-Phospho-D-ribosylaminoformimino)-1-(5-phosphoribosyl)-imidazole-4-carboxamide; N-(5'-Phospho-D-1'-ribulosylformimino)-5-amino-1-(5''-phospho-D-ribosyl)-4-imidazolecarboxamide; N-Methylhistamine; Imidazole-4-acetaldehyde; (1-Ribosylimidazole)-4-acetate; 4-Imidazolone-5-acetate; 4-(beta-Acetylaminoethyl)imidazole; Hydantoin-5-propionate; Imidazole lactate; Ergothioneine; Thiourocanic acid; 4-Oxoglutaramate; Hercynine; Methylimidazole acetaldehyde; Methylimidazoleacetic acid; N-Carbamyl-L-glutamate; Isoglutamine; Formylisoglutamine; Dihydrourocanate; S-(Hercyn-2-yl)-L-cysteine S-oxide; gamma-L-Glutamyl-S-(hercyn-2-yl)-L-cysteine S-oxide

## Related pathways
Pentose phosphate pathway; Purine metabolism; Alanine, aspartate and glutamate metabolism
